Oxidoreductases: acting on other nitrogenous compounds as donors (EC 1.7) in the metabolic network rhea_CAUVN of Caulobacter vibrioides (strain NA1000 / CB15N) (Caulobacter crescentus)

- preQ1 synthase: 7-aminomethyl-7-carbaguanine + 2 NADP(+) <=> 2 NADPH + 3 H(+) + 7-cyano-7-carbaguanine [generic compartment 1]. Genes: CCNA_02737. EC 1.7.1.13
